MapMan bin: Protein biosynthesis > translation initiation > Pre-Initiation Complex (PIC) module > eIF2 Met-tRNA binding factor activity > eIF2 Met-tRNA binding factor complex > component eIF2-alpha
Species: Magnolia biondii
Database: MapMan bin assignment (PLAZA 5.0)
Identifier: 17.4.1.2.1.1
Parent bin: Protein biosynthesis > translation initiation > Pre-Initiation Complex (PIC) module > eIF2 Met-tRNA binding factor activity > eIF2 Met-tRNA binding factor complex

Genes assigned to this bin (3):
- MBI04_g14937_MAGBIO
- MBI01_g38806_MAGBIO
- MBI01_g38809_MAGBIO
